Phosphatidylglycerol biosynthesis in Psychrobacillus vulpis

Class: Phospholipid metabolism. Proteins placed by automatic annotation (unreviewed entries).

Sub-pathway: phosphatidylglycerol from CDP-diacylglycerol
Step 1 of 2: CDP-diacylglycerol--glycerol-3-phosphate 1-phosphatidyltransferase (EC 2.7.8.5). Genes: pgsA (FG384_05190, A0A544TUF8)
  a CDP-1,2-diacyl-sn-glycerol + sn-glycerol 3-phosphate = a 1,2-diacyl-sn-glycero-3-phospho-(1'-sn-glycero-3'-phosphate) + CMP + H(+) [RHEA:12593]
